Organism: Beta vulgaris
Source: MapMan bin assignment (PLAZA 5.0)

Genes assigned to this bin (2):
- EL10Ac9g21454
- EL10Ac9g21686

MapMan bin: Chromatin organisation > DNA methylation > RNA-directed DNA methylation (RdDM) pathway > DNA methylation accessory complex (DDR) > component DRD1
Identifier: 12.5.1.14.1
Parent bin: Chromatin organisation > DNA methylation > RNA-directed DNA methylation (RdDM) pathway > DNA methylation accessory complex (DDR)
